Organism: Brachypodium distachyon
Source: MapMan bin assignment (PLAZA 5.0)

Component (1):
- LOC100840754 (tRNA (guanine(10)-N2)-methyltransferase homolog)

Component (1):
LOC100825694

MapMan bin: RNA processing > RNA modification > tRNA methylation > TRM11-TRM112 tRNA guanosine-methyltransferase complex
Identifier: 16.5.7.5
Parent bin: RNA processing > RNA modification > tRNA methylation
Child terms with annotated genes: RNA processing > RNA modification > tRNA methylation > TRM11-TRM112 tRNA guanosine-methyltransferase complex > component TRM11 (1); RNA processing > RNA modification > tRNA methylation > TRM11-TRM112 tRNA guanosine-methyltransferase complex > component TRM112 (1)
